Organism: Homo sapiens
Evidence: text mining, prediction, high-throughput screens or automatic expansion of pathway diagrams; not curated as such by hand

Text-mined or predicted regulation:
MAPK10 (Mitogen-activated protein kinase 10) acts on [this gene product] [NetworKIN; PMID 17570479]
MYC (Myc proto-oncogene protein) induces transcription of [this gene product] [TFactS, DoRothEA confidence D; PMID 11983916]
ONECUT1 (Hepatocyte nuclear factor 6) induces transcription of [this gene product] [ExTRI; PMID 20967225]
Transcription factors without a cited paper, each regulates transcription of [this gene product]: CEBPA, EGR1, ESR1, ETS1, FOXA1, GATA3, HNF4A, STAT1, TFAP2C [PAZAR, DoRothEA confidence D]; HSF1 [ENCODE-proximal, HOCOMOCO, JASPAR, ReMap, DoRothEA confidence C]; THAP11 [HOCOMOCO, ReMap, DoRothEA confidence C]

Target: HSPH1
Identifier: Q92598
Protein name: Heat shock protein 105 kDa